Organism: Cardamine hirsuta
Source: MapMan bin assignment (PLAZA 5.0)

Genes assigned to this bin (5):
CARHR036330, CARHR036280, CARHR089430, CARHR181160, CARHR280600

MapMan bin: Lipid metabolism > lipid degradation > triacylglycerol lipase activities > diacyl-/triacylglycerol lipase activities > lipase (OBL)
Identifier: 5.7.1.2.3
Parent bin: Lipid metabolism > lipid degradation > triacylglycerol lipase activities > diacyl-/triacylglycerol lipase activities
